# Protein modification > targeting peptide maturation > plastid > stromal processing peptidase (SPP)

Organism: Tripterygium wilfordii
Source: MapMan bin assignment (PLAZA 5.0)

Genes assigned to this bin (2):
- TWI38G0156
- TWI63G1168

Identifier: 18.11.3.5
Parent bin: Protein modification > targeting peptide maturation > plastid
